A KEGG organism pathway
Organism: Emiliania huxleyi (Eukaryotes > Protists > other Eukaryota > Haptophyta)
Projected from a reference pathway through KEGG orthologs, so not all of it need apply to this organism.

## Interactions and regulation (reference wiring, genes placed by orthology)
  EMIHUDRAFT_60664 [VAMP4]/EMIHUDRAFT_78699 [VAMP4] activates STXPM-2/STXPM-3/EMIHUDRAFT_368364 [STX1B_2_3].
  EMIHUDRAFT_60664 [VAMP4]/EMIHUDRAFT_78699 [VAMP4] activates the complex of EMIHUDRAFT_215260 [STX6] + VTI1-2 group (VTI1-2, VTI1-4, VTI1-3, EMIHUDRAFT_102852 [VTI1], EMIHUDRAFT_353867 [VTI1], EMIHUDRAFT_451431 [VTI1]).
  EMIHUDRAFT_123852 [YKT6]/EMIHUDRAFT_373503 [YKT6]/EMIHUDRAFT_435194 [YKT6] activates VTI1-2 group.
  EMIHUDRAFT_206390 [BET1]/EMIHUDRAFT_248402 [BET1] activates the complex of EMIHUDRAFT_236388 [SEC22] + BOS1/EMIHUDRAFT_253095 [GOSR2] + STX5-2/STX5-1.
  EMIHUDRAFT_236388 [SEC22] activates the complex of SEC20/EMIHUDRAFT_199571 [SEC20] + STX18/EMIHUDRAFT_226983 [STX18].

## Genes
  EMIHUDRAFT_368364: hypothetical protein [K08486]
  STXPM-2 (EMIHUDRAFT_436293): syntaxin PM [K08486]
  STXPM-3 (EMIHUDRAFT_465386): syntaxin PM [K08486]
  STX5-2 (EMIHUDRAFT_221691): syntaxin 5 [K08490]
  STX5-1 (EMIHUDRAFT_435615): syntaxin 5 [K08490]
  EMIHUDRAFT_226983: hypothetical protein [K08492]
  STX18 (EMIHUDRAFT_96906): syntaxin 18 [K08492]
  EMIHUDRAFT_102852: hypothetical protein [K08493]
  VTI1-2 (EMIHUDRAFT_123850): vesicle transport through interaction with t-snares [K08493]
  EMIHUDRAFT_353867: hypothetical protein [K08493]
  VTI1-4 (EMIHUDRAFT_372652): vesicle transport through interaction with t-snares [K08493]
  VTI1-3 (EMIHUDRAFT_448072): vesicle transport through interaction with t-snares [K08493]
  EMIHUDRAFT_451431: hypothetical protein [K08493]
  GOS1 (EMIHUDRAFT_102766): Golgi SNAP receptor complex member 1 [K08495]
  EMIHUDRAFT_76669: hypothetical protein [K08495]
  BOS1 (EMIHUDRAFT_204273): Golgi SNAP receptor complex member 2 [K08496]
  EMIHUDRAFT_253095: hypothetical protein [K08496]
  SEC20 (EMIHUDRAFT_116201): vesicle transport protein Sec20 [K08497]
  EMIHUDRAFT_199571: hypothetical protein [K08497]
  EMIHUDRAFT_215260: Qc-snare [K08498]
  EMIHUDRAFT_206390: hypothetical protein [K08504]
  EMIHUDRAFT_248402: hypothetical protein [K08504]
  EMIHUDRAFT_60664: hypothetical protein [K08513]
  EMIHUDRAFT_78699: hypothetical protein [K08513]
  EMIHUDRAFT_316801: hypothetical protein [K08515]
  VAMP7-1 (EMIHUDRAFT_448861): vesicle-associated membrane protein 7 [K08515]
  EMIHUDRAFT_123852: hypothetical protein [K08516]
  EMIHUDRAFT_373503: hypothetical protein [K08516]
  EMIHUDRAFT_435194: hypothetical protein [K08516]
  EMIHUDRAFT_236388: hypothetical protein [K08517]

Name of this pathway: SNARE interactions in vesicular transport - Emiliania huxleyi
KEGG pathway ehx04130
Class: Genetic Information Processing > Folding, sorting and degradation
